# C5-Branched dibasic acid metabolism - Staphylococcus edaphicus
KEGG pathway seda00660
Organism: Staphylococcus edaphicus (Prokaryotes > Bacteria > Bacilli > Staphylococcus)
Projected from a reference pathway through KEGG orthologs, so not all of it need apply to this organism.
Class: Metabolism > Carbohydrate metabolism

## Isoleucine biosynthesis, pyruvate => 2-oxobutanoate (module M00535, partly present)
1. Pyruvate => (R)-2-Methylmalate. Reaction R07399. No gene is listed for this step.
2. (R)-2-Methylmalate <=> 2-Methylmaleate. (R)-2-Methylmalate <=> 2-Methylmaleate + H2O (R03896, EC 4.2.1.35). Catalysed by 3-isopropylmalate/(R)-2-methylmalate dehydratase large subunit: leuC (MNY58_04390); 3-isopropylmalate/(R)-2-methylmalate dehydratase small subunit: leuD (MNY58_04385).
3. 2-Methylmaleate <=> D-erythro-3-Methylmalate. 2-Methylmaleate + H2O <=> D-erythro-3-Methylmalate (R03898, EC 4.2.1.35). Catalysed by 3-isopropylmalate/(R)-2-methylmalate dehydratase large subunit: leuC; 3-isopropylmalate/(R)-2-methylmalate dehydratase small subunit: leuD.
4. D-erythro-3-Methylmalate <=> 2-Oxobutanoate. 2-Oxobutanoate + CO2 + NADH + H+ <=> D-erythro-3-Methylmalate + NAD+ (R00994, EC 1.1.1.85). Catalysed by 3-isopropylmalate dehydrogenase: leuB (MNY58_04395).

## Further reactions
* Pyruvate => (S)-2-Acetolactate. (S)-2-Acetolactate + CO2 <=> 2 Pyruvate (R00226, EC 2.2.1.6). Catalysed by acetolactate synthase I/II/III large subunit: ilvB (MNY58_04415); acetolactate synthase I/III small subunit: ilvN (MNY58_04410).
* (S)-2-Acetolactate => (R)-Acetoin. (S)-2-Acetolactate <=> (R)-Acetoin + CO2 (R02948, EC 4.1.1.5). Catalysed by acetolactate decarboxylase: budA (MNY58_02170).
* Itaconate <=> Itaconyl-CoA. ATP + Itaconate + CoA <=> ADP + Orthophosphate + Itaconyl-CoA (R02404, EC 6.2.1.5). Catalysed by succinyl-CoA synthetase alpha subunit: sucD (MNY58_08365); succinyl-CoA synthetase beta subunit: sucC (MNY58_08370).
